(R)-pantothenate biosynthesis in Photorhabdus temperata J3

Class: Cofactor biosynthesis. Proteins placed by automatic annotation (unreviewed entries).

Sub-pathway: (R)-pantoate from 3-methyl-2-oxobutanoate
Step 1 of 2: 3-methyl-2-oxobutanoate hydroxymethyltransferase (EC 2.1.2.11). Genes: panB (O185_06375, U7R2N5)
  (6R)-5,10-methylene-5,6,7,8-tetrahydrofolate + 3-methyl-2-oxobutanoate + H2O = 2-dehydropantoate + (6S)-5,6,7,8-tetrahydrofolate [RHEA:11824]
Step 2 of 2: 2-dehydropantoate 2-reductase (EC 1.1.1.169). Genes: O185_03370 (U7R6M0)
  (R)-pantoate + NADP(+) = 2-dehydropantoate + NADPH + H(+) [RHEA:16233]

Sub-pathway: beta-alanine from L-aspartate
Step 1 of 1: aspartate 1-decarboxylase (EC 4.1.1.11). Genes: panD (O185_06385, U7R3S6)
  L-aspartate + H(+) = beta-alanine + CO2 [RHEA:19497]

Sub-pathway: (R)-pantothenate from (R)-pantoate and beta-alanine
Step 1 of 1: pantoate--beta-alanine ligase (AMP-forming) (EC 6.3.2.1). Genes: O185_06380 (U7R4Z9)
  (R)-pantoate + beta-alanine + ATP = (R)-pantothenate + AMP + diphosphate + H(+) [RHEA:10912]
